Oxidative phosphorylation in Thiohalospira halophila DSM 15071

Class: Energy metabolism. Proteins placed by automatic annotation (unreviewed entries).

Member: cytochrome-c oxidase (EC 7.1.1.9). Genes: SAMN05660831_01801 (A0A1I1TCN8)
  4 Fe(II)-[cytochrome c] + O2 + 8 H(+)(in) = 4 Fe(III)-[cytochrome c] + 2 H2O + 4 H(+)(out) [RHEA:11436]
Other members. Genes: SAMN05660831_01798 (A0A1I1T5Q5)
